Organism: Miscanthus sinensis
Source: MapMan bin assignment (PLAZA 5.0)

Genes assigned to this bin (1):
- Misin02G139400

MapMan bin: Cytoskeleton organisation > actin and tubulin folding > Prefoldin co-chaperone complex > component PFD4
Identifier: 20.3.2.4
Parent bin: Cytoskeleton organisation > actin and tubulin folding > Prefoldin co-chaperone complex
